MapMan bin: Phytohormone action > signalling peptides > NCRP (non-cysteine-rich-peptide) category > PIP/PIPL-peptide activity
Species: Manihot esculenta
Database: MapMan bin assignment (MapMan store resource 540)
Identifier: 11.10.1.1
Parent bin: Phytohormone action > signalling peptides > NCRP (non-cysteine-rich-peptide) category
Child terms with annotated genes: Phytohormone action > signalling peptides > NCRP (non-cysteine-rich-peptide) category > PIP/PIPL-peptide activity > PIP/PIPL-precursor polypeptide (16); Phytohormone action > signalling peptides > NCRP (non-cysteine-rich-peptide) category > PIP/PIPL-peptide activity > PIP/PIPL peptide receptor (RLK7) (4)

Phytohormone action > signalling peptides > NCRP (non-cysteine-rich-peptide) category > PIP/PIPL-peptide activity > PIP/PIPL-precursor polypeptide (16):
LOC110616235, manes.05g178200, manes.05g178300, manes.07g070000, manes.10g076900, manes.11g128100, manes.12g114900, manes.13g118000, manes.18g042400, manes.18g042500, manes.s018000, manes.s045200, manes.s045300, manes.s045400, manes.s045500, manes.s093500

Phytohormone action > signalling peptides > NCRP (non-cysteine-rich-peptide) category > PIP/PIPL-peptide activity > PIP/PIPL peptide receptor (RLK7) (4):
- LOC110606457 (receptor-like protein kinase 7)
- LOC110615251 (receptor-like protein kinase 7)
- LOC110619797 (receptor-like protein kinase 7)
- LOC110624440 (receptor-like protein kinase 7)
